LPS lipid A biosynthesis in Bombilactobacillus mellis

Class: Bacterial outer membrane biogenesis. Proteins placed by automatic annotation (unreviewed entries).

Member: UDP-N-acetylglucosamine diphosphorylase (EC 2.7.7.23); glucosamine-1-phosphate N-acetyltransferase (EC 2.3.1.157). Genes: glmU (JG29_02960, A0A0F4KXC3)
  N-acetyl-alpha-D-glucosamine 1-phosphate + UTP + H(+) = UDP-N-acetyl-alpha-D-glucosamine + diphosphate [RHEA:13509]
  alpha-D-glucosamine 1-phosphate + acetyl-CoA = N-acetyl-alpha-D-glucosamine 1-phosphate + CoA + H(+) [RHEA:13725]
